One subsystem of Chlorella Ohadii GEM (fayazsoleymani/c_ohadii_GEM), a genome-scale metabolic model of Chlorella ohadii: 3 reactions and 2 genes.
The model file names no subsystems; reactions are grouped by the subsystem or pathway that their identifiers have in BiGG, VMH, KEGG or MetaCyc, so a group may be only a fragment of its pathway.

1. alpha-D-mannosyl-[protein] alpha-1,2 mannosyltransferase
   O-D-MANNOSYL-PROTEIN + GDP-alpha-D-mannose => Man-12-Man-Proteins + H+ + GDP  (endoplasmicReticulum)
   Genes: KAI7840505.1

2. alpha-D-mannosyl-(1,2)-alpha-D-mannosyl-[protein] alpha-1,2 mannosyltransferase
   Man-12-Man-Proteins + GDP-alpha-D-mannose => Man-12-Man-12-Man-Proteins + H+ + GDP  (endoplasmicReticulum)
   Genes: KAI7840505.1

3. dolichyl-phosphate mannose synthase;dolichol phosphate mannose synthase;dolichyl-phosphate beta-D-mannosyltransferase, EC 2.4.1.83
   DOLICHOLP + GDP-alpha-D-mannose => CPD-171 + GDP  (endoplasmicReticulum)
   Genes: KAI7843431.1

Subsystem: protein O-mannosylation I (yeast)